Organism: Crinalium epipsammum PCC 9333. Proteins placed by automatic annotation (unreviewed entries).

Member: anhydro-N-acetylmuramic acid kinase (EC 2.7.1.170). Genes: anmK (Cri9333_1856, K9VZZ0)
  1,6-anhydro-N-acetyl-beta-muramate + ATP + H2O = N-acetyl-D-muramate 6-phosphate + ADP + H(+) [RHEA:24952]

Pathway: peptidoglycan recycling (cell wall biogenesis) in Crinalium epipsammum PCC 9333.
